Organism: Clostridium saccharoperbutylacetonicum N1-4(HMT). Proteins placed by automatic annotation (unreviewed entries).

Member: galactokinase (EC 2.7.1.6). Genes: galK (Cspa_c46540, M1N4N1)
  alpha-D-galactose + ATP = alpha-D-galactose 1-phosphate + ADP + H(+) [RHEA:13553]
Member: UDP-glucose--hexose-1-phosphate uridylyltransferase (EC 2.7.7.12). Genes: galT (Cspa_c46560, M1MKE6)
  alpha-D-galactose 1-phosphate + UDP-alpha-D-glucose = alpha-D-glucose 1-phosphate + UDP-alpha-D-galactose [RHEA:13989]
Member: UDP-glucose 4-epimerase (EC 5.1.3.2). Genes: galE1 (Cspa_c40170, M1MIP3), galE2 (Cspa_c46550, M1MQE4), galE3 (Cspa_c53510, M1MWZ5)
  UDP-alpha-D-glucose = UDP-alpha-D-galactose [RHEA:22168]

Pathway: galactose metabolism (carbohydrate metabolism) in Clostridium saccharoperbutylacetonicum N1-4(HMT).
